# Degradation of flavonoids - Liquorilactobacillus mali
KEGG pathway lmal00946
Organism: Liquorilactobacillus mali (Prokaryotes > Bacteria > Bacilli > Liquorilactobacillus)
Derived from the reference map by orthology, which does not show that the pathway is active here.
Only part of this genome's gene assignments is listed here.
Class: Metabolism > Biosynthesis of other secondary metabolites

[Reactions]
* Daidzin => Daidzein. Daidzin + H2O <=> Daidzein + beta-D-Glucose (R13051, EC 3.2.1.21). Catalysed by beta-glucosidase: bglX (LM596_04400).
* Genistin => Genistein. Genistin + H2O <=> Genistein + beta-D-Glucose (R13052, EC 3.2.1.21). Catalysed by beta-glucosidase: bglX.
* Rutin => Isoquercitrin. Rutin + H2O <=> Isoquercitrin + beta-L-Rhamnose (R13063, EC 3.2.1.40). Catalysed by alpha-L-rhamnosidase: LM596_09900.
* Isoquercitrin => Quercetin. Isoquercitrin + H2O <=> Quercetin + beta-D-Glucose (R13065, EC 3.2.1.21). Catalysed by beta-glucosidase: bglX.
* Naringin => Naringenin 7-O-beta-D-glucoside. Naringin + H2O <=> Naringenin 7-O-beta-D-glucoside + beta-L-Rhamnose (R13064, EC 3.2.1.40). Catalysed by alpha-L-rhamnosidase: LM596_09900.
* Naringenin 7-O-beta-D-glucoside => Naringenin. Naringenin 7-O-beta-D-glucoside + H2O <=> Naringenin + beta-D-Glucose (R13081, EC 3.2.1.21). Catalysed by beta-glucosidase: bglX.
